Pathway: Pyrimidine metabolism - Yersinia kristensenii
KEGG pathway yki00240
Organism: Yersinia kristensenii (Prokaryotes > Bacteria > Enterobacteria > Yersinia)
Derived from the reference map by orthology, which does not show that the pathway is active here.
Class: Metabolism > Nucleotide metabolism

De novo pyrimidine biosynthesis, glutamine (+ PRPP) => UMP (module M00051, complete in this genome)
1) L-Glutamine => Carbamoyl phosphate. 2 ATP + L-Glutamine + HCO3- + H2O <=> 2 ADP + Orthophosphate + L-Glutamate + Carbamoyl phosphate (R00575, EC 6.3.5.5). Catalysed by carbamoyl-phosphate synthase large subunit: carB (HRD70_08045); carbamoyl-phosphate synthase small subunit: carA (HRD70_08040).
2) Carbamoyl phosphate => N-Carbamoyl-L-aspartate. Carbamoyl phosphate + L-Aspartate <=> Orthophosphate + N-Carbamoyl-L-aspartate (R01397, EC 2.1.3.2). Catalysed by aspartate carbamoyltransferase catalytic subunit: pyrB (HRD70_02120); aspartate carbamoyltransferase regulatory subunit: HRD70_02125.
3) N-Carbamoyl-L-aspartate <=> (S)-Dihydroorotate. (S)-Dihydroorotate + H2O <=> N-Carbamoyl-L-aspartate (R01993, EC 3.5.2.3). Catalysed by dihydroorotase: pyrC (HRD70_13290), HRD70_02175.
4) (S)-Dihydroorotate <=> Orotate. (S)-Dihydroorotate + Quinone <=> Orotate + Hydroquinone (R01868, EC 1.3.5.2). Catalysed by dihydroorotate dehydrogenase: pyrD (HRD70_12705).
5) Orotate + 5-Phospho-alpha-D-ribose 1-diphosphate <=> Orotidine 5'-phosphate. Orotidine 5'-phosphate + Diphosphate <=> Orotate + 5-Phospho-alpha-D-ribose 1-diphosphate (R01870, EC 2.4.2.10). Catalysed by orotate phosphoribosyltransferase: pyrE (HRD70_04815).
6) Orotidine 5'-phosphate => UMP. Orotidine 5'-phosphate <=> UMP + CO2 (R00965, EC 4.1.1.23). Catalysed by orotidine-5'-phosphate decarboxylase: pyrF (HRD70_15745).

Pyrimidine deoxyribonucleotide biosynthesis, UDP => dTTP (module M00938, complete in this genome)
1) UDP => dUDP. dUDP + Thioredoxin disulfide + H2O <=> Thioredoxin + UDP (R02018, EC 1.17.4.1). Catalysed by ribonucleoside-diphosphate reductase alpha chain: nrdE (HRD70_09385), nrdA (HRD70_11825); ribonucleoside-diphosphate reductase beta chain: nrdF (HRD70_09380), nrdB (HRD70_11820).
2) dUDP <=> dUTP. ATP + dUDP <=> ADP + dUTP (R02331, EC 2.7.4.6). Catalysed by nucleoside-diphosphate kinase: ndk (HRD70_10100).
3) dUTP => dUMP. dUTP + H2O <=> dUMP + Diphosphate (R02100, EC 3.6.1.23). Catalysed by dUTP diphosphatase: dut (HRD70_04825).
4) dUMP => dTMP. dUMP + 5,10-Methylenetetrahydrofolate <=> Dihydrofolate + dTMP (R02101, EC 2.1.1.45). Catalysed by thymidylate synthase: thyA (HRD70_00170).
5) dTMP => dTDP. ATP + dTMP <=> ADP + dTDP (R02094, EC 2.7.4.9). Catalysed by dTMP kinase: HRD70_13365.
6) dTDP <=> dTTP. ATP + dTDP <=> ADP + dTTP (R02093, EC 2.7.4.6). Catalysed by nucleoside-diphosphate kinase: ndk.

Pyrimidine ribonucleotide biosynthesis, UMP => UDP/UTP,CDP/CTP (module M00052, complete in this genome)
1) UMP <=> UDP. ATP + UMP <=> ADP + UDP (R00158, EC 2.7.4.22). Catalysed by uridylate kinase: pyrH (HRD70_22130).
2) UDP <=> UTP. ATP + UDP <=> ADP + UTP (R00156, EC 2.7.4.6). Catalysed by nucleoside-diphosphate kinase: ndk.
3) UTP => CTP. ATP + UTP + Ammonia <=> ADP + Orthophosphate + CTP (R00571, EC 6.3.4.2). Catalysed by CTP synthase: pyrG (HRD70_08635). Alternatively: ATP + UTP + L-Glutamine + H2O <=> ADP + Orthophosphate + CTP + L-Glutamate (R00573, EC 6.3.4.2). Catalysed by CTP synthase: pyrG.
4) CTP <=> CDP. ATP + CDP <=> ADP + CTP (R00570, EC 2.7.4.6). Catalysed by nucleoside-diphosphate kinase: ndk.

Deoxyribonucleotide biosynthesis, ADP/GDP/CDP/UDP => dATP/dGTP/dCTP/dUTP (module M00053, complete in this genome)
1) ADP => dADP. dADP + Thioredoxin disulfide + H2O <=> Thioredoxin + ADP (R02017, EC 1.17.4.1). Catalysed by ribonucleoside-diphosphate reductase alpha chain: nrdE, nrdA; ribonucleoside-diphosphate reductase beta chain: nrdF, nrdB.
2) dADP => dATP. ATP + dADP <=> ADP + dATP (R01137, EC 2.7.4.6). Catalysed by nucleoside-diphosphate kinase: ndk.
3) New starting compound: GDP => dGDP. dGDP + Thioredoxin disulfide + H2O <=> GDP + Thioredoxin (R02019, EC 1.17.4.1). Catalysed by ribonucleoside-diphosphate reductase alpha chain: nrdE, nrdA; ribonucleoside-diphosphate reductase beta chain: nrdF, nrdB.
4) dGDP => dGTP. ATP + dGDP <=> ADP + dGTP (R01857, EC 2.7.4.6). Catalysed by nucleoside-diphosphate kinase: ndk.
5) New starting compound: CDP => dCDP. dCDP + Thioredoxin disulfide + H2O <=> Thioredoxin + CDP (R02024, EC 1.17.4.1). Catalysed by ribonucleoside-diphosphate reductase alpha chain: nrdE, nrdA; ribonucleoside-diphosphate reductase beta chain: nrdF, nrdB.
6) dCDP <=> dCTP. ATP + dCDP <=> ADP + dCTP (R02326, EC 2.7.4.6). Catalysed by nucleoside-diphosphate kinase: ndk.
7) New starting compound: UDP => dUDP. Reaction R02018 (nrdE, nrdA, nrdF, nrdB), as in step 1 of module M00938.
8) dUDP <=> dUTP. Reaction R02331 (ndk), as in step 2 of module M00938.

Further reactions
  3-Ureidopropionate => beta-Alanine. 3-Ureidopropionate + H2O <=> beta-Alanine + CO2 + Ammonia (R00905, EC 3.5.1.6). Catalysed by beta-ureidopropionase / N-carbamoyl-L-amino-acid hydrolase: HRD70_08940.
  (R)-3-Ureidoisobutyrate => (R)-3-Amino-2-methylpropanoate. (R)-3-Ureidoisobutyrate + H2O <=> (R)-3-Amino-2-methylpropanoate + CO2 + Ammonia (R04666, EC 3.5.1.6). Catalysed by beta-ureidopropionase / N-carbamoyl-L-amino-acid hydrolase: HRD70_08940.
  3-Oxopropanoate => 3-Hydroxypropanoate. 3-Hydroxypropanoate + NADP+ <=> 3-Oxopropanoate + NADPH + H+ (R09289, EC 1.1.1.-). Catalysed by 3-hydroxy acid dehydrogenase / malonic semialdehyde reductase: ydfG (HRD70_15480).
  Uracil => UMP. UMP + Diphosphate <=> Uracil + 5-Phospho-alpha-D-ribose 1-diphosphate (R00966, EC 2.4.2.9). Catalysed by uracil phosphoribosyltransferase: upp (HRD70_10360).
  UMP => Uridine. UMP + H2O <=> Uridine + Orthophosphate (R00963, EC 3.1.3.5, 3.1.3.-). Catalysed by 5'-nucleotidase: HRD70_19900; 5'/3'-nucleotidase: surE (HRD70_08755); pyrimidine 5'-nucleotidase: yjjG (HRD70_15330); 5'-nucleotidase / UDP-sugar diphosphatase: HRD70_20575.
  Uridine => UMP. ATP + Uridine <=> ADP + UMP (R00964, EC 2.7.1.48). Catalysed by uridine kinase: udk (HRD70_18880).
  Uracil <=> Pseudouridine 5'-phosphate. Uracil + D-Ribose 5-phosphate <=> Pseudouridine 5'-phosphate + H2O (R01055, EC 4.2.1.70). Catalysed by pseudouridylate synthase: HRD70_21555.
  UMP => Uracil. UMP + H2O <=> Uracil + D-Ribose 5-phosphate (R12955, EC 3.2.2.10). Catalysed by pyrimidine/purine-5'-nucleotide nucleosidase: HRD70_00050.
  Uridine => UMP. UTP + Uridine <=> UDP + UMP (R00967). Catalysed by uridine kinase: udk.
  Uridine => UMP. GTP + Uridine <=> GDP + UMP (R00968, EC 2.7.1.48). Catalysed by uridine kinase: udk.
  Uridine => UMP. ITP + Uridine <=> IDP + UMP (R00970). Catalysed by uridine kinase: udk.
  Uridine => Uracil. Uridine + H2O <=> Uracil + D-Ribose (R01080, EC 3.2.2.3, 3.2.2.8). Catalysed by pyrimidine-specific ribonucleoside hydrolase: rihA (HRD70_19995).
  Uridine <=> Uracil. Uridine + Orthophosphate <=> Uracil + alpha-D-Ribose 1-phosphate (R01876, EC 2.4.2.2, 2.4.2.3). Catalysed by uridine phosphorylase: udp (HRD70_05820); purine/pyrimidine-nucleoside phosphorylase: ppnP (HRD70_21480).
  Uridine => UMP. dGTP + Uridine <=> dGDP + UMP (R01880). Catalysed by uridine kinase: udk.
  Uridine => UMP. dTTP + Uridine <=> dTDP + UMP (R02097). Catalysed by uridine kinase: udk.
  Uridine => UMP. dCTP + Uridine <=> dCDP + UMP (R02327). Catalysed by uridine kinase: udk.
  Uridine => UMP. dUTP + Uridine <=> dUDP + UMP (R02332). Catalysed by uridine kinase: udk.
  dUMP => dUDP. ATP + dUMP <=> ADP + dUDP (R02098, EC 2.7.4.9). Catalysed by dTMP kinase: HRD70_13365.
  dUMP => Deoxyuridine. dUMP + H2O <=> Deoxyuridine + Orthophosphate (R02102, EC 3.1.3.5, 3.1.3.89, 3.1.3.-). Catalysed by 5'-nucleotidase: HRD70_19900; 5'/3'-nucleotidase: surE; 5'-deoxynucleotidase: yfbR (HRD70_11605); pyrimidine 5'-nucleotidase: yjjG; 5'-nucleotidase / UDP-sugar diphosphatase: HRD70_20575.
  Deoxyuridine => dUMP. ATP + Deoxyuridine <=> ADP + dUMP (R02099, EC 2.7.1.21). Catalysed by thymidine kinase: HRD70_16040.
  Deoxyuridine <=> Uracil. Deoxyuridine + Orthophosphate <=> Uracil + 2-Deoxy-D-ribose 1-phosphate (R02484, EC 2.4.2.3, 2.4.2.4). Catalysed by uridine phosphorylase: udp; thymidine phosphorylase: deoA (HRD70_07805).
  dTMP => Thymidine. dTMP + H2O <=> Thymidine + Orthophosphate (R01569, EC 3.1.3.5, 3.1.3.89, 3.1.3.-). Catalysed by 5'-nucleotidase: HRD70_19900; 5'/3'-nucleotidase: surE; 5'-deoxynucleotidase: yfbR; pyrimidine 5'-nucleotidase: yjjG; 5'-nucleotidase / UDP-sugar diphosphatase: HRD70_20575.
  Thymidine => dTMP. ATP + Thymidine <=> ADP + dTMP (R01567, EC 2.7.1.21). Catalysed by thymidine kinase: HRD70_16040.
  dTMP => Thymine. dTMP + H2O <=> Thymine + 2-Deoxy-D-ribose 1-phosphate (R12956, EC 3.2.2.10). Catalysed by pyrimidine/purine-5'-nucleotide nucleosidase: HRD70_00050.
  Thymidine <=> Thymine + 2-Deoxy-D-ribose 1-phosphate. Thymidine + Orthophosphate <=> Thymine + 2-Deoxy-D-ribose 1-phosphate (R01570, EC 2.4.2.2, 2.4.2.4). Catalysed by thymidine phosphorylase: deoA; purine/pyrimidine-nucleoside phosphorylase: ppnP.
  dTTP => dTMP. dTTP + H2O <=> dTMP + Diphosphate (R11323, EC 3.6.1.9, 3.6.1.-). Catalysed by nucleoside triphosphate diphosphatase: mazG (HRD70_08630); nucleoside triphosphate pyrophosphatase: maf (HRD70_02280).
  UTP => UMP. UTP + H2O <=> UMP + Diphosphate (R00662, EC 3.6.1.9, 3.6.1.-). Catalysed by nucleoside triphosphate diphosphatase: mazG; nucleoside triphosphate pyrophosphatase: maf; UTP pyrophosphatase: HRD70_01770.
  UTP => dUTP. UTP + Formate <=> dUTP + CO2 + H2O (R11635, EC 1.1.98.6). Catalysed by ribonucleoside-triphosphate reductase (formate): nrdD (HRD70_07300).
  CTP => CMP. CTP + H2O <=> CMP + Diphosphate (R00515, EC 3.6.1.65, 3.6.1.9, 3.6.1.-). Catalysed by nucleoside triphosphate diphosphatase: mazG; nucleoside triphosphate pyrophosphatase: maf; (d)CTP diphosphatase: HRD70_16100.
  CMP => Cytosine. CMP + H2O <=> Cytosine + D-Ribose 5-phosphate (R00510, EC 3.2.2.10). Catalysed by pyrimidine/purine-5'-nucleotide nucleosidase: HRD70_00050.
  Cytosine => Uracil. Cytosine + H2O <=> Uracil + Ammonia (R00974, EC 3.5.4.1). Catalysed by cytosine/creatinine deaminase: HRD70_03270.
  Cytosine <=> Cytidine. Cytidine + Orthophosphate <=> Cytosine + alpha-D-Ribose 1-phosphate (R02296, EC 2.4.2.2). Catalysed by purine/pyrimidine-nucleoside phosphorylase: ppnP.
  Cytidine => CMP. ATP + Cytidine <=> ADP + CMP (R00513, EC 2.7.1.48). Catalysed by uridine kinase: udk.
  CMP => Cytidine. CMP + H2O <=> Cytidine + Orthophosphate (R00511, EC 3.1.3.5, 3.1.3.-). Catalysed by 5'-nucleotidase: HRD70_19900; 5'/3'-nucleotidase: surE; pyrimidine 5'-nucleotidase: yjjG; 5'-nucleotidase / UDP-sugar diphosphatase: HRD70_20575.
  Cytidine => CMP. UTP + Cytidine <=> UDP + CMP (R00516). Catalysed by uridine kinase: udk.
  CMP <=> CDP. ATP + CMP <=> ADP + CDP (R00512, EC 2.7.4.25). Catalysed by CMP/dCMP kinase: cmk (HRD70_12580).
  dCTP => dCMP. dCTP + H2O <=> dCMP + Diphosphate (R01668, EC 3.6.1.65). Catalysed by (d)CTP diphosphatase: HRD70_16100.
  dCMP => Deoxycytidine. dCMP + H2O <=> Deoxycytidine + Orthophosphate (R01664, EC 3.1.3.5, 3.1.3.89, 3.1.3.-). Catalysed by 5'-nucleotidase: HRD70_19900; 5'/3'-nucleotidase: surE; 5'-deoxynucleotidase: yfbR; pyrimidine 5'-nucleotidase: yjjG; 5'-nucleotidase / UDP-sugar diphosphatase: HRD70_20575.
  dCMP <=> dCDP. ATP + dCMP <=> ADP + dCDP (R01665, EC 2.7.4.25). Catalysed by CMP/dCMP kinase: cmk.
  2'-Deoxy-5-hydroxymethylcytidine-5'-diphosphate => 2'-Deoxy-5-hydroxymethylcytidine-5'-triphosphate. 2'-Deoxy-5-hydroxymethylcytidine-5'-diphosphate + ATP <=> 2'-Deoxy-5-hydroxymethylcytidine-5'-triphosphate + ADP (R00139, EC 2.7.4.6). Catalysed by nucleoside-diphosphate kinase: ndk.
  Deoxycytidine => Deoxyuridine. Deoxycytidine + H2O <=> Deoxyuridine + Ammonia (R02485, EC 3.5.4.5). Catalysed by cytidine deaminase: cdd (HRD70_18925).
  dCTP => dUTP. dCTP + H2O <=> dUTP + Ammonia (R02325, EC 3.5.4.13). Catalysed by dCTP deaminase: dcd (HRD70_18875).
  Cytidine => CMP. GTP + Cytidine <=> GDP + CMP (R00517, EC 2.7.1.48). Catalysed by uridine kinase: udk.
  Cytidine => CMP. dATP + Cytidine <=> dADP + CMP (R01548). Catalysed by uridine kinase: udk.
  Cytidine => Uridine. Cytidine + H2O <=> Uridine + Ammonia (R01878, EC 3.5.4.5). Catalysed by cytidine deaminase: cdd.
  Cytidine => CMP. dGTP + Cytidine <=> dGDP + CMP (R02091). Catalysed by uridine kinase: udk.
  Cytidine => Cytosine. Cytidine + H2O <=> Cytosine + D-Ribose (R02137, EC 3.2.2.8). Catalysed by pyrimidine-specific ribonucleoside hydrolase: rihA.
  Cytidine => CMP. dCTP + Cytidine <=> dCDP + CMP (R02371). Catalysed by uridine kinase: udk.
  Cytidine => CMP. dUTP + Cytidine <=> dUDP + CMP (R02372). Catalysed by uridine kinase: udk.
  CTP => dCTP. CTP + Formate <=> dCTP + CO2 + H2O (R11636, EC 1.1.98.6). Catalysed by ribonucleoside-triphosphate reductase (formate): nrdD.
  5-Methylcytosine => Thymine. 5-Methylcytosine + H2O <=> Thymine + Ammonia (R01411, EC 3.5.4.1). Catalysed by cytosine/creatinine deaminase: HRD70_03270.
  Pseudouridine => Pseudouridine 5'-phosphate. ATP + Pseudouridine <=> ADP + Pseudouridine 5'-phosphate (R03315, EC 2.7.1.83). Catalysed by pseudouridine kinase: HRD70_21560.
  2',3'-Cyclic UMP => 3'-UMP. 2',3'-Cyclic UMP + H2O <=> 3'-UMP (R03538, EC 3.1.4.16). Catalysed by 2',3'-cyclic-nucleotide 2'-phosphodiesterase / 3'-nucleotidase: HRD70_06925, HRD70_19660.
  3'-UMP => Uridine. 3'-UMP + H2O <=> Uridine + Orthophosphate (R01877, EC 3.1.3.6). Catalysed by 2',3'-cyclic-nucleotide 2'-phosphodiesterase / 3'-nucleotidase: HRD70_06925, HRD70_19660; 5'/3'-nucleotidase: surE.
  2',3'-Cyclic CMP => 3'-CMP. 2',3'-Cyclic CMP + H2O <=> 3'-CMP (R03929, EC 3.1.4.16). Catalysed by 2',3'-cyclic-nucleotide 2'-phosphodiesterase / 3'-nucleotidase: HRD70_06925, HRD70_19660.
  3'-CMP => Cytidine. 3'-CMP + H2O <=> Cytidine + Orthophosphate (R02370, EC 3.1.3.6). Catalysed by 2',3'-cyclic-nucleotide 2'-phosphodiesterase / 3'-nucleotidase: HRD70_06925, HRD70_19660; 5'/3'-nucleotidase: surE.

Compounds on the reference map, across all species
UDP; DNA; RNA; CMP; CTP; L-Glutamine; UTP; Urea; beta-Alanine; UMP; Uracil; CDP; 5-Phospho-alpha-D-ribose 1-diphosphate; Carbamoyl phosphate; Thymine; Thymidine; 3-Oxopropanoate; dCMP; Orotate; Uridine; (S)-Dihydroorotate; dTDP; dTMP; dUMP; Cytosine; Malonate; 5,6-Dihydrouracil; N-Carbamoyl-L-aspartate; dCTP; dTTP; dUTP; Cytidine; Deoxyuridine; 2-Deoxy-D-ribose 1-phosphate; dCDP; Barbiturate; Deoxycytidine; 3',5'-Cyclic CMP; 3-Hydroxypropanoate; Orotidine 5'-phosphate; Pseudouridine 5'-phosphate; (R)-3-Amino-2-methylpropanoate; dUDP; 3'-UMP; Carbamate; Pseudouridine; Methylmalonate; 2',3'-Cyclic CMP; 2',3'-Cyclic UMP; 5-Methylcytosine; 3-Ureidopropionate; 5-Hydroxymethyldeoxycytidylate; 5-Methylbarbiturate; 3'-CMP; P1,P4-Bis(5'-uridyl) tetraphosphate; 2'-Deoxy-5-hydroxymethylcytidine-5'-diphosphate; 2'-Deoxy-5-hydroxymethylcytidine-5'-triphosphate; 3-Oxo-3-ureidopropanoate; (Z)-3-Ureidoacrylate peracid; (Z)-3-Peroxyaminoacrylate; Aminoacrylate; Ureidoacrylate; 3-Oxo-3-ureidoisobutyrate; (R)-5,6-Dihydrothymine; (R)-3-Ureidoisobutyrate; 3',5'-Cyclic UMP

Modules complete in this genome
  De novo pyrimidine biosynthesis, glutamine (+ PRPP) => UMP (M00051)
  Pyrimidine ribonucleotide biosynthesis, UMP => UDP/UTP,CDP/CTP (M00052)
  Deoxyribonucleotide biosynthesis, ADP/GDP/CDP/UDP => dATP/dGTP/dCTP/dUTP (M00053)
  Pyrimidine deoxyribonucleotide biosynthesis, UDP => dTTP (M00938)

Related pathways
  Pentose phosphate pathway; Arginine biosynthesis; Alanine, aspartate and glutamate metabolism; Valine, leucine and isoleucine degradation; beta-Alanine metabolism
